One subsystem of KBase model GCF_000147875.1, a genome-scale metabolic model of Methanolacinia petrolearia DSM 11571: 12 reactions and 6 genes.
The model file names no subsystems; reactions are grouped by the subsystem or pathway that their identifiers have in BiGG, VMH, KEGG or MetaCyc, so a group may be only a fragment of its pathway.

- 2-Oxoglutarate + L-Tyrosine ⇌ L-Glutamate + p-hydroxyphenylpyruvate in the cytosol. L-Tyrosine:2-oxoglutarate aminotransferase (EC 2.6.1.1, 2.6.1.5, 2.6.1.57), encoded by (MPET_RS06735 and MPET_RS02700 and MPET_RS00015 and MPET_RS01600) or hisC [MPET_RS12030]. KEGG R00734.
- Chorismate → Isochorismate in the cytosol. Chorismate hydroxymutase (EC 5.4.4.2, 5.4.99.6), no gene assigned. KEGG R01717.
- S-Adenosyl-L-methionine + 2-Octaprenyl-6-methoxy-1,4-benzoquinone → S-Adenosyl-homocysteine + H+ + 2-Octaprenyl-3-methyl-6-methoxy-1,4-benzoquinone in the cytosol. rxn03397_c0 (EC 2.1.1.201), no gene assigned. KEGG R04990.
- NADPH + O2 + H+ + 2-Octaprenyl-3-methyl-6-methoxy-1,4-benzoquinone → H2O + NADP + 2-Octaprenyl-3-methyl-5-hydroxy-6-methoxy-1,4-benzoquinone in the cytosol. 2-Octaprenyl-3-methyl-6-methoxy-1,4-benzoquinone ,NADPH2:oxygen oxidoreductase (EC 1.14.13.-), no gene assigned. KEGG R06146.
- S-Adenosyl-L-methionine + 2-Octaprenyl-3-methyl-5-hydroxy-6-methoxy-1,4-benzoquinone → S-Adenosyl-homocysteine + H+ + Ubiquinone-8 in the cytosol. 3-demethylubiquinone-9 3-o-methyltransferase (EC 2.1.1.64), no gene assigned. KEGG R05614.
- SHCHC → H2O + Succinylbenzoate in the cytosol. (1R,6R)-6-hydroxy-2-succinylcyclohexa-2,4-diene-1-carboxylate hydrolyase (2-succinylbenzoate-forming) (EC 4.2.1.113), no gene assigned. KEGG R04031.
- ATP + CoA + Succinylbenzoate → PPi + AMP + H+ + Succinylbenzoyl-CoA in the cytosol. O-Succinylbenzoate:CoA ligase (AMP-forming) (EC 6.2.1.26), no gene assigned. KEGG R04030.
- Succinylbenzoyl-CoA → CoA + 1-4-Dihydroxy-2-naphthoate in the cytosol. O-Succinylbenzoyl-CoA 1,4-dihydroxy-2-naphthoate-lyase (EC 4.1.3.36), no gene assigned. KEGG R04150.
- 4-Hydroxybenzoate + Farnesylfarnesylgeraniol → PPi + H+ + 3-Octaprenyl-4-hydroxybenzoate in the cytosol. all-trans-octaprenyl-diphosphate:4-hydroxybenzoate 3-octaprenyltransferase (EC 2.5.1.-, 2.5.1.39), no gene assigned. KEGG R05615.
- H+ + 3-Octaprenyl-4-hydroxybenzoate → CO2 + 2-Octaprenylphenol in the cytosol. 3-octaprenyl-4-hydroxybenzoate carboxy-lyase (EC 4.1.1.-), no gene assigned. KEGG R04986.
- NADPH + O2 + H+ + 2-Octaprenylphenol → H2O + NADP + 2-Octaprenyl-6-hydroxyphenol in the cytosol. rxn03394 (EC 1.14.13.-), encoded by MPET_RS14005. KEGG R04987.
- S-Adenosyl-L-methionine + 2-Octaprenyl-6-hydroxyphenol → S-Adenosyl-homocysteine + H+ + 2-Octaprenyl-6-methoxyphenol in the cytosol. S-adenosyl-L-methionine:3-(all-trans-octaprenyl)benzene-1,2-diol 2-O-methyltransferase (EC 2.1.1.222), no gene assigned. KEGG R04988.

Genes: MPET_RS06735, MPET_RS02700, MPET_RS00015, MPET_RS01600, hisC, MPET_RS14005

Subsystem: Ubiquinone and other terpenoid-quinone biosynthesis